Organism: Pseudaminobacter salicylatoxidans. Proteins placed by automatic annotation (unreviewed entries).

Other members. Genes: C7441_11190 (A0A316C4P3)

Pathway: S-adenosyl-L-methionine biosynthesis (amino-acid biosynthesis) in Pseudaminobacter salicylatoxidans.
